Fe-Mo cofactor biosynthesis in Roseateles saccharophilus

Class: Cofactor biosynthesis. Proteins placed by automatic annotation (unreviewed entries).

Other members. Genes: EV671_1003121 (A0A4R3VDP7), EV671_100388 (A0A4R3VH95), EV671_1003120 (A0A4R3VK89)
